One subsystem of EMBL GEMs Actinomadura madurae DSM 43067, a genome-scale metabolic model of Actinomadura madurae DSM 43067: 9 reactions and 7 genes.
The model file names no subsystems; reactions are grouped by the subsystem or pathway that their identifiers have in BiGG, VMH, KEGG or MetaCyc, so a group may be only a fragment of its pathway.

- H+ + NADPH + O2 + Stearoyl-CoA (n-C18:0CoA) → 2 H2O + NADP+ + Octadecenoyl-CoA (n-C18:1CoA) in the cytosol. Stearoyl CoA desaturase  n C180CoA   n C181CoA (EC 1.14.19.1), encoded by K8Z49_RS42255.
- ATP + 9 CoA + 7 FAD + 8 H2O + 8 NAD+ + Octadecenoate (n-C18:1) → 9 Acetyl-CoA + AMP + 7 FADH2 + 8 H+ + 8 NADH + Diphosphate in the cytosol. FAO10, encoded by K8Z49_RS36080 and WP_075022068.1 and WP_075023330.1 and WP_075023332.1.
- ATP + 8 CoA + 6 FAD + 7 H2O + Hexadecenoate (n-C16:1) + 7 NAD+ → 8 Acetyl-CoA + AMP + 6 FADH2 + 7 H+ + 7 NADH + Diphosphate in the cytosol. FAO11, encoded by K8Z49_RS36080 and WP_075022068.1 and WP_075023330.1 and WP_075023332.1.
- ATP + 8 CoA + 7 FAD + 7 H2O + Hexadecanoate (n-C16:0) + 7 NAD+ → 8 Acetyl-CoA + AMP + 7 FADH2 + 7 H+ + 7 NADH + Diphosphate in the cytosol. Fatty acid oxidation (n-C16:0), encoded by K8Z49_RS36080 and WP_075022068.1 and WP_075023330.1 and WP_075023332.1.
- ATP + 9 CoA + 8 FAD + 8 H2O + 8 NAD+ + Octadecanoate (n-C18:0) → 9 Acetyl-CoA + AMP + 8 FADH2 + 8 H+ + 8 NADH + Diphosphate in the cytosol. Fatty acid oxidation (octadecanoate), encoded by K8Z49_RS36080 and WP_075022068.1 and WP_075023330.1 and WP_075023332.1.
- Dodecanoate (n-C12:0) + 3 H+ + Malonyl-CoA + 2 NADPH → CO2 + CoA + H2O + 2 NADP+ + Tetradecanoate (n-C14:0) in the cytosol. Fatty acid synthase  n C140 (EC 2.3.1.85), encoded by WP_024936642.1.
- ATP + 7 CoA + 6 FAD + 6 H2O + 6 NAD+ + Tetradecanoate (n-C14:0) → 7 Acetyl-CoA + AMP + 6 FADH2 + 6 H+ + 6 NADH + Diphosphate in the cytosol. Fatty acid oxidation (tetradecanoate), encoded by K8Z49_RS36080 and WP_075022068.1 and WP_075023330.1 and WP_075023332.1.
- 3 H+ + Malonyl-CoA + 2 NADPH + Octadecanoate (n-C18:0) → CO2 + CoA + H2O + 2 NADP+ + Arachidic acid in the cytosol. FAS200, no gene assigned.
- H2O + Phosphatidyl 1D myo inositol → 1,2-Diacyl-sn-glycerol (dihexadecanoyl, n-C16:0) + H+ + 1D-myo-Inositol 1-phosphate in the cytosol. PLCD, encoded by WP_075024286.1.

Genes: K8Z49_RS42255, K8Z49_RS36080, WP_075022068.1, WP_075023330.1, WP_075023332.1, WP_024936642.1, WP_075024286.1

Subsystem: Fatty Acid Metabolism